Organism: Streptococcus thermophilus CBC-S77
Source: Streptococcus_thermophilus_CBC_S77_PGDB PathoLogic 1.0 (computationally predicted pathway/genome database)

Reactions in order:
1. UDP-N-acetyl-α-D-glucosamine => UDP-N-acetyl-α-D-galactosamine (EC 5.1.3.7)
   no enzyme is linked to this step in the database

The pathway described above is: UDP-N-acetyl-D-galactosamine biosynthesis I

Identifier: PWY-5512
Pathway class: UDP-N-acetyl-D-galactosamine Biosynthesis
Evidence: experimental
